Dimethylallyl diphosphate biosynthesis in Targowskia paracuniculus

Class: Isoprenoid biosynthesis. Proteins placed by automatic annotation (unreviewed entries).

Sub-pathway: dimethylallyl diphosphate from (2E)-4-hydroxy-3-methylbutenyl diphosphate
Step 1 of 1: 4-hydroxy-3-methylbut-2-enyl diphosphate reductase (EC 1.17.7.4). Genes: ispH (B0187_00630, A0A1T0AVB9)
  dimethylallyl diphosphate + 2 oxidized [2Fe-2S]-[ferredoxin] + H2O = (2E)-4-hydroxy-3-methylbut-2-enyl diphosphate + 2 reduced [2Fe-2S]-[ferredoxin] + 2 H(+) [RHEA:24825]
  isopentenyl diphosphate + 2 oxidized [2Fe-2S]-[ferredoxin] + H2O = (2E)-4-hydroxy-3-methylbut-2-enyl diphosphate + 2 reduced [2Fe-2S]-[ferredoxin] + 2 H(+) [RHEA:24488]
